Clusters of the STRING functional association network
Organism: Streptomyces xanthophaeus

Mostly uncharacterized, incl. DNA recombination, and GMP biosynthetic process: GCA_000725805_02775, GCA_000725805_02776, GCA_000725805_03071, GCA_000725805_03073, GCA_000725805_03075, GCA_000725805_03076, GCA_000725805_03077, GCA_000725805_03078, GCA_000725805_03079, GCA_000725805_03080, GCA_000725805_03081, GCA_000725805_03082, GCA_000725805_03083, GCA_000725805_03084, GCA_000725805_03085, GCA_000725805_03086, GCA_000725805_03087, GCA_000725805_03088, GCA_000725805_03627, GCA_000725805_05477
Mostly uncharacterized, incl. Diguanylate cyclase activity, and Protein of unknown function (DUF2637): GCA_000725805_03075, GCA_000725805_03076, GCA_000725805_03077, GCA_000725805_03078, GCA_000725805_03079, GCA_000725805_03080, GCA_000725805_03081, GCA_000725805_03082, GCA_000725805_03083, GCA_000725805_03084, GCA_000725805_03085, GCA_000725805_03086
Mixed, incl. Diguanylate cyclase activity, and Protein of unknown function (DUF2637): GCA_000725805_03080, GCA_000725805_03081, GCA_000725805_03082, GCA_000725805_03083, GCA_000725805_03084, GCA_000725805_03085, GCA_000725805_03086
Mixed, incl. DUF218 domain, and Bacterial-type flagellum: GCA_000725805_04472, GCA_000725805_04473, GCA_000725805_04474, GCA_000725805_04475, GCA_000725805_04476, GCA_000725805_04477, GCA_000725805_04478, GCA_000725805_04479, GCA_000725805_04480, GCA_000725805_04481, GCA_000725805_04482, GCA_000725805_04621
Mixed, incl. Bacterial-type flagellum, and Chromosome segregation: GCA_000725805_04475, GCA_000725805_04476, GCA_000725805_04477, GCA_000725805_04478, GCA_000725805_04479, GCA_000725805_04480
Mixed, incl. DNA replication, synthesis of RNA primer, and Helix-turn-helix domain: GCA_000725805_06339, GCA_000725805_06340, GCA_000725805_06341, GCA_000725805_06342, GCA_000725805_06343, GCA_000725805_06344, GCA_000725805_06345, GCA_000725805_06346, GCA_000725805_06348, GCA_000725805_06349, GCA_000725805_06350, GCA_000725805_06351, GCA_000725805_06352
Mostly uncharacterized, incl. ATPases associated with a variety of cellular activities: GCA_000725805_06345, GCA_000725805_06346, GCA_000725805_06348, GCA_000725805_06349, GCA_000725805_06350, GCA_000725805_06351
Mixed, incl. Protein of unknown function (DUF3631), and Helix-turn-helix domain: GCA_000725805_06339, GCA_000725805_06340, GCA_000725805_06341, GCA_000725805_06342, GCA_000725805_06343, GCA_000725805_06344
Mostly uncharacterized, incl. Glycosyl transferase family 2, and Glycosyl compound biosynthetic process: GCA_000725805_00045, GCA_000725805_01204, GCA_000725805_01529, GCA_000725805_01856, GCA_000725805_01857, GCA_000725805_01859, GCA_000725805_01861, GCA_000725805_01862, GCA_000725805_01864, GCA_000725805_01865, GCA_000725805_01866, GCA_000725805_01932, GCA_000725805_01933, GCA_000725805_02155, GCA_000725805_02160, GCA_000725805_02164, GCA_000725805_02232, GCA_000725805_02255, GCA_000725805_02256, GCA_000725805_02627, GCA_000725805_02848, GCA_000725805_02849, GCA_000725805_02891, GCA_000725805_02910, GCA_000725805_03766, GCA_000725805_03767, GCA_000725805_03768, GCA_000725805_03769, GCA_000725805_04181, GCA_000725805_04330, GCA_000725805_04593, GCA_000725805_04602, GCA_000725805_04978, GCA_000725805_05027, GCA_000725805_05127, GCA_000725805_05193, GCA_000725805_05412, GCA_000725805_05443, GCA_000725805_05712, GCA_000725805_05713, GCA_000725805_05714, GCA_000725805_05715, GCA_000725805_05716, GCA_000725805_05719, GCA_000725805_05720, GCA_000725805_05721, GCA_000725805_05722, GCA_000725805_06201, GCA_000725805_06362, GCA_000725805_06368, GCA_000725805_07173, GCA_000725805_07174, GCA_000725805_07403, GCA_000725805_07404, GCA_000725805_07440, GCA_000725805_07647, GCA_000725805_07786
Mostly uncharacterized, incl. Glycosyl transferase family 2, and Glycosyl compound biosynthetic process: GCA_000725805_01204, GCA_000725805_01856, GCA_000725805_01857, GCA_000725805_01859, GCA_000725805_01861, GCA_000725805_01862, GCA_000725805_01864, GCA_000725805_01865, GCA_000725805_01866, GCA_000725805_01932, GCA_000725805_01933, GCA_000725805_02155, GCA_000725805_02160, GCA_000725805_02164, GCA_000725805_02232, GCA_000725805_02255, GCA_000725805_02256, GCA_000725805_02627, GCA_000725805_02848, GCA_000725805_02849, GCA_000725805_02891, GCA_000725805_03766, GCA_000725805_03767, GCA_000725805_03768, GCA_000725805_03769, GCA_000725805_04181, GCA_000725805_04330, GCA_000725805_04593, GCA_000725805_04602, GCA_000725805_04978, GCA_000725805_05127, GCA_000725805_05193, GCA_000725805_05412, GCA_000725805_05443, GCA_000725805_05719, GCA_000725805_05720, GCA_000725805_05721, GCA_000725805_05722, GCA_000725805_06201, GCA_000725805_06362, GCA_000725805_06368, GCA_000725805_07173, GCA_000725805_07174, GCA_000725805_07403, GCA_000725805_07404, GCA_000725805_07440, GCA_000725805_07647, GCA_000725805_07786
Mostly uncharacterized, incl. Glycosyl transferase family 2, and Domain of unknown function (DUF4139): GCA_000725805_01204, GCA_000725805_01932, GCA_000725805_01933, GCA_000725805_02155, GCA_000725805_02160, GCA_000725805_02164, GCA_000725805_02232, GCA_000725805_02255, GCA_000725805_02256, GCA_000725805_02627, GCA_000725805_02848, GCA_000725805_02849, GCA_000725805_02891, GCA_000725805_03766, GCA_000725805_03767, GCA_000725805_03768, GCA_000725805_03769, GCA_000725805_04181, GCA_000725805_04330, GCA_000725805_04593, GCA_000725805_04602, GCA_000725805_04978, GCA_000725805_05127, GCA_000725805_05193, GCA_000725805_05412, GCA_000725805_05443, GCA_000725805_05719, GCA_000725805_05720, GCA_000725805_05721, GCA_000725805_05722, GCA_000725805_06201, GCA_000725805_06362, GCA_000725805_06368, GCA_000725805_07173, GCA_000725805_07174, GCA_000725805_07403, GCA_000725805_07404, GCA_000725805_07440, GCA_000725805_07647, GCA_000725805_07786
Mostly uncharacterized, incl. Glycosyl transferase family 2, and Domain of unknown function (DUF4139): GCA_000725805_01204, GCA_000725805_01932, GCA_000725805_01933, GCA_000725805_02155, GCA_000725805_02164, GCA_000725805_02232, GCA_000725805_02255, GCA_000725805_02256, GCA_000725805_02627, GCA_000725805_02848, GCA_000725805_02849, GCA_000725805_02891, GCA_000725805_04181, GCA_000725805_04330, GCA_000725805_04593, GCA_000725805_04602, GCA_000725805_04978, GCA_000725805_05127, GCA_000725805_05412, GCA_000725805_05443, GCA_000725805_05719, GCA_000725805_05720, GCA_000725805_05721, GCA_000725805_05722, GCA_000725805_06201, GCA_000725805_06362, GCA_000725805_06368, GCA_000725805_07403, GCA_000725805_07404, GCA_000725805_07440, GCA_000725805_07647, GCA_000725805_07786
Mostly uncharacterized, incl. Domain of unknown function (DUF4139), and PQQ-like domain: GCA_000725805_01204, GCA_000725805_01932, GCA_000725805_01933, GCA_000725805_02155, GCA_000725805_02164, GCA_000725805_02232, GCA_000725805_02255, GCA_000725805_02256, GCA_000725805_02627, GCA_000725805_02848, GCA_000725805_02849, GCA_000725805_02891, GCA_000725805_04181, GCA_000725805_04330, GCA_000725805_04593, GCA_000725805_04602, GCA_000725805_04978, GCA_000725805_05127, GCA_000725805_05412, GCA_000725805_05443, GCA_000725805_06201, GCA_000725805_06362, GCA_000725805_06368, GCA_000725805_07440, GCA_000725805_07647, GCA_000725805_07786
Mixed, incl. PQQ-like domain, and Cardiolipin metabolic process: GCA_000725805_01932, GCA_000725805_01933, GCA_000725805_02232, GCA_000725805_02848, GCA_000725805_02849, GCA_000725805_02891, GCA_000725805_04330, GCA_000725805_05412, GCA_000725805_06201, GCA_000725805_06368
GMC oxidoreductase, and Tetratricopeptide repeat: GCA_000725805_00349, GCA_000725805_02459, GCA_000725805_04433, GCA_000725805_04627, GCA_000725805_05313, GCA_000725805_06663
PQQ-like domain, and Cardiolipin metabolic process: GCA_000725805_01932, GCA_000725805_01933, GCA_000725805_02232, GCA_000725805_04330, GCA_000725805_05412
Mixed, incl. Domain of unknown function (DUF4139), and Leucine rich repeat variant: GCA_000725805_02155, GCA_000725805_02255, GCA_000725805_02256, GCA_000725805_02627, GCA_000725805_04593, GCA_000725805_04602, GCA_000725805_05443, GCA_000725805_07440, GCA_000725805_07647, GCA_000725805_07786
Mixed, incl. Leucine rich repeat variant, and Peptidase family M48: GCA_000725805_02155, GCA_000725805_02627, GCA_000725805_04602, GCA_000725805_07647, GCA_000725805_07786
Mixed, incl. Peptidase C39 family, and Nucleoside biosynthetic process: GCA_000725805_02160, GCA_000725805_03766, GCA_000725805_03767, GCA_000725805_03768, GCA_000725805_03769, GCA_000725805_05193
Mixed, incl. D-inositol-3-phosphate glycosyltransferase activity, and Porin activity: GCA_000725805_01856, GCA_000725805_01857, GCA_000725805_01859, GCA_000725805_01861, GCA_000725805_01862, GCA_000725805_01864
Mixed, incl. Bacterial extracellular solute-binding protein: GCA_000725805_05712, GCA_000725805_05713, GCA_000725805_05714, GCA_000725805_05715, GCA_000725805_05716
Mostly uncharacterized, incl. Putative metallopeptidase domain, and Domain of unknown function (DUF4360): GCA_000725805_00155, GCA_000725805_00201, GCA_000725805_00202, GCA_000725805_00863, GCA_000725805_00864, GCA_000725805_01289, GCA_000725805_01473, GCA_000725805_01474, GCA_000725805_02126, GCA_000725805_02138, GCA_000725805_02274, GCA_000725805_02576, GCA_000725805_03158, GCA_000725805_03159, GCA_000725805_03654, GCA_000725805_03783, GCA_000725805_03784, GCA_000725805_03785, GCA_000725805_04172, GCA_000725805_05173, GCA_000725805_05740, GCA_000725805_05741, GCA_000725805_05742, GCA_000725805_06115, GCA_000725805_06116, GCA_000725805_06319, GCA_000725805_06596, GCA_000725805_06654, GCA_000725805_06655, GCA_000725805_06656, GCA_000725805_07492
Mixed, incl. Putative metallopeptidase domain, and Domain of unknown function (DUF4360): GCA_000725805_00155, GCA_000725805_00201, GCA_000725805_00202, GCA_000725805_02138, GCA_000725805_02576, GCA_000725805_03654, GCA_000725805_03783, GCA_000725805_03784, GCA_000725805_03785, GCA_000725805_04172, GCA_000725805_05740, GCA_000725805_05741, GCA_000725805_05742, GCA_000725805_06319, GCA_000725805_06654, GCA_000725805_06655, GCA_000725805_06656
Mixed, incl. Putative metallopeptidase domain, and Domain of unknown function (DUF4360): GCA_000725805_00155, GCA_000725805_00201, GCA_000725805_00202, GCA_000725805_02576, GCA_000725805_03654, GCA_000725805_03783, GCA_000725805_03784, GCA_000725805_03785, GCA_000725805_04172, GCA_000725805_05740, GCA_000725805_05741, GCA_000725805_05742
Mixed, incl. Putative metallopeptidase domain, and ANK repeat: GCA_000725805_03783, GCA_000725805_03784, GCA_000725805_03785, GCA_000725805_05740, GCA_000725805_05741, GCA_000725805_05742
WD repeat, and Tetratricopeptide repeat: GCA_000725805_00160, GCA_000725805_00564, GCA_000725805_00658, GCA_000725805_00659, GCA_000725805_02869, GCA_000725805_03858, GCA_000725805_04648, GCA_000725805_04699, GCA_000725805_04735, GCA_000725805_04812, GCA_000725805_05110, GCA_000725805_06212, GCA_000725805_06472
Mixed, incl. Domain of unknown function (DUF4259), and Sugar (and other) transporter: GCA_000725805_02138, GCA_000725805_06319, GCA_000725805_06654, GCA_000725805_06655, GCA_000725805_06656
Mostly uncharacterized, incl. Leucine rich repeat variant, and Protein of unknown function (DUF4240): GCA_000725805_00863, GCA_000725805_00864, GCA_000725805_01289, GCA_000725805_02126, GCA_000725805_02274, GCA_000725805_03158, GCA_000725805_03159, GCA_000725805_05173, GCA_000725805_06115, GCA_000725805_06116, GCA_000725805_06596, GCA_000725805_07492
Mixed, incl. Leucine rich repeat variant, and Putative metallopeptidase domain: GCA_000725805_00863, GCA_000725805_00864, GCA_000725805_02274, GCA_000725805_05173, GCA_000725805_07492
Mixed, incl. Sir2 family, and SNF2 Helicase protein: GCA_000725805_00160, GCA_000725805_00658, GCA_000725805_04812, GCA_000725805_05110, GCA_000725805_06472
Mixed, incl. Methyltransferase domain, and Domain of unknown function (DUF4440): GCA_000725805_02161, GCA_000725805_02162, GCA_000725805_02163, GCA_000725805_02781, GCA_000725805_02782, GCA_000725805_02783, GCA_000725805_07565
Mixed, incl. MDMPI C-terminal domain, and Helix-turn-helix XRE-family like proteins: GCA_000725805_00910, GCA_000725805_00911, GCA_000725805_00912, GCA_000725805_00913, GCA_000725805_02909, GCA_000725805_04224, GCA_000725805_05089
Mostly uncharacterized, incl. NHL repeat, and Reductive iron assimilation: GCA_000725805_02038, GCA_000725805_02610, GCA_000725805_04432, GCA_000725805_04622, GCA_000725805_04719, GCA_000725805_04720, GCA_000725805_04721, GCA_000725805_04722, GCA_000725805_04723, GCA_000725805_04724, GCA_000725805_04725, GCA_000725805_04726, GCA_000725805_04727, GCA_000725805_04728, GCA_000725805_04729, GCA_000725805_04730, GCA_000725805_04731, GCA_000725805_04936, GCA_000725805_05292
Mixed, incl. Transglycosylase SLT domain, and Protein secretion: GCA_000725805_04722, GCA_000725805_04723, GCA_000725805_04724, GCA_000725805_04725, GCA_000725805_04726, GCA_000725805_04727, GCA_000725805_04728, GCA_000725805_04729, GCA_000725805_04730, GCA_000725805_04731
Mixed, incl. Protein secretion: GCA_000725805_04723, GCA_000725805_04724, GCA_000725805_04725, GCA_000725805_04726, GCA_000725805_04727
Mixed, incl. NHL repeat, and Reductive iron assimilation: GCA_000725805_02038, GCA_000725805_02610, GCA_000725805_04432, GCA_000725805_04622, GCA_000725805_04936, GCA_000725805_05292
Hydrolase activity, hydrolyzing O-glycosyl compounds: GCA_000725805_00003, GCA_000725805_00569, GCA_000725805_01089, GCA_000725805_01154, GCA_000725805_01176, GCA_000725805_01218, GCA_000725805_01319, GCA_000725805_01440, GCA_000725805_02480, GCA_000725805_02540, GCA_000725805_02567, GCA_000725805_02625, GCA_000725805_02638, GCA_000725805_02676, GCA_000725805_02699, GCA_000725805_02701, GCA_000725805_02722, GCA_000725805_02723, GCA_000725805_02757, GCA_000725805_03572, GCA_000725805_03600, GCA_000725805_03826, GCA_000725805_03934, GCA_000725805_04248, GCA_000725805_04372, GCA_000725805_04373, GCA_000725805_04415, GCA_000725805_04518, GCA_000725805_04783, GCA_000725805_04821, GCA_000725805_04833, GCA_000725805_05116, GCA_000725805_05131, GCA_000725805_05139, GCA_000725805_05140, GCA_000725805_05141, GCA_000725805_05196, GCA_000725805_05222, GCA_000725805_05468, GCA_000725805_05693, GCA_000725805_05723, GCA_000725805_05837, GCA_000725805_05941, GCA_000725805_06028, GCA_000725805_06673, GCA_000725805_06778, GCA_000725805_07072, GCA_000725805_07115, GCA_000725805_07201
Hydrolase activity, hydrolyzing O-glycosyl compounds: GCA_000725805_00569, GCA_000725805_02638, GCA_000725805_02699, GCA_000725805_02701, GCA_000725805_02723, GCA_000725805_02757, GCA_000725805_03572, GCA_000725805_03934, GCA_000725805_04415, GCA_000725805_04518, GCA_000725805_04783, GCA_000725805_04833, GCA_000725805_05116, GCA_000725805_05131, GCA_000725805_05139, GCA_000725805_05140, GCA_000725805_05723, GCA_000725805_06673, GCA_000725805_06778, GCA_000725805_07072, GCA_000725805_07115, GCA_000725805_07201
Mixed, incl. Polysaccharide catabolic process, and Beta-galactosidase complex: GCA_000725805_00569, GCA_000725805_02638, GCA_000725805_02699, GCA_000725805_02701, GCA_000725805_02723, GCA_000725805_04415, GCA_000725805_05139, GCA_000725805_05140, GCA_000725805_05723, GCA_000725805_06673, GCA_000725805_06778, GCA_000725805_07115
Beta-galactosidase complex, and Chitin metabolic process: GCA_000725805_00569, GCA_000725805_02638, GCA_000725805_04415, GCA_000725805_05139, GCA_000725805_05140
